Chlorella Ohadii GEM (fayazsoleymani/c_ohadii_GEM): alpha-Linolenic acid metabolism
Organism: Chlorella ohadii
4 reactions and 2 genes.

reaction | equation | compartment | EC | gene rule | PMID
dRXN_R07890_CYTOPLASM: R07890 | NAD+ + 3-Hydroxy-OPC8-CoA => NADH + H+ + 3-Oxo-OPC8-CoA | cytoplasm | - | KAI7838795.1 | - Closed in the default model.
dRXN_R07889_ENDOPLASMICRETICULUM: R07889_endoplasmicReticulum | 3-Hydroxy-OPC8-CoA => H2O + trans-2-Enoyl-OPC8-CoA | endoplasmicReticulum | - | KAI7835999.1 | - Closed in the default model.
dRXN_R07889_CYTOPLASM: R07889 | 3-Hydroxy-OPC8-CoA => H2O + trans-2-Enoyl-OPC8-CoA | cytoplasm | - | KAI7838795.1 | - Closed in the default model.
dRXN_R07890_ENDOPLASMICRETICULUM: R07890_endoplasmicReticulum | NAD+ + 3-Hydroxy-OPC8-CoA => H+ + NADH + 3-Oxo-OPC8-CoA | endoplasmicReticulum | - | KAI7835999.1 | - Closed in the default model.